One subsystem of EMBL GEMs Ochrobactrum pseudogrignonense K8, a genome-scale metabolic model of Ochrobactrum pseudogrignonense K8: 140 reactions and 117 genes.
The model file names no subsystems; reactions are grouped by the subsystem or pathway that their identifiers have in BiGG, VMH, KEGG or MetaCyc, so a group may be only a fragment of its pathway.

1. 4-amino-4-deoxychorismate synthase, EC 2.6.1.85
   Chorismate + L-Glutamine => 4-amino-4-deoxychorismate + L-Glutamate  (cytosol)
   Genes: WP_064321400.1

2. 4-aminobenzoate synthase, EC 4.1.3.38
   4-amino-4-deoxychorismate => 4-Aminobenzoate + H+ + Pyruvate  (cytosol)
   Genes: mltG or WP_064321400.1

3. Dihydropteroate synthase, EC 2.5.1.15
   4-Aminobenzoate + 6-hydroxymethyl-dihydropterin pyrophosphate => Dihydropteroate + Diphosphate  (cytosol)

4. Dihydrofolate synthase, EC 6.3.2.17
   ATP + Dihydropteroate + L-Glutamate => ADP + 7,8-Dihydrofolate + H+ + Phosphate  (cytosol)
   Genes: WP_064320617.1

5. Dihydrofolate reductase, EC 1.5.1.3
   7,8-Dihydrofolate + H+ + NADPH <=> NADP+ + 5,6,7,8-Tetrahydrofolate  (cytosol)
   Genes: WP_007875712.1

6. Gamma-glutamylcysteine synthetase, EC 6.3.2.2
   ATP + L-Cysteine + L-Glutamate => ADP + Gamma-L-Glutamyl-L-cysteine + H+ + Phosphate  (cytosol)
   Genes: WP_064322096.1

7. Glutathione synthetase, EC 6.3.2.3
   ATP + Gamma-L-Glutamyl-L-cysteine + Glycine => ADP + Reduced glutathione + H+ + Phosphate  (cytosol)
   Genes: WP_064322284.1

8. Formaldehyde glutathione ligase (spontaneous), EC 4.4.1.22
   Formaldehyde + Reduced glutathione <=> Hydroxymethylglutathione  (cytosol)
   Genes: none (spontaneous)

9. Formaldehyde dehydrogenase, EC 1.1.1, 1.1.1.284
   Hydroxymethylglutathione + NAD+ <=> S-Formylglutathione + H+ + NADH  (cytosol)
   Genes: WP_064320060.1

10. S-Formylglutathione hydralase, EC 3.1.2.12
   S-Formylglutathione + H2O => Formate + Reduced glutathione + H+  (cytosol)
   Genes: WP_064320058.1

11. Glutathione oxidoreductase, EC 1.8.1.7
   Oxidized glutathione + H+ + NADPH <=> 2 Reduced glutathione + NADP+  (cytosol)
   Genes: WP_064320601.1

12. Glutamyl-tRNA synthetase, EC 6.1.1.24
   ATP + L-Glutamate + TRNA (Glu) => AMP + L-Glutamyl-tRNA(Glu) + Diphosphate  (cytosol)
   Genes: WP_064320605.1 or WP_064320679.1

13. Glutamyl-tRNA reductase, EC 1.2.1.70
   L-Glutamyl-tRNA(Glu) + H+ + NADPH => L-Glutamate 1-semialdehyde + NADP+ + TRNA (Glu)  (cytosol)

14. Glutamate-1-semialdehyde aminotransferase, EC 5.4.3.8
   L-Glutamate 1-semialdehyde <=> 5-Amino-4-oxopentanoate  (cytosol)
   Genes: WP_007878225.1 or L7D45_RS20965 or WP_064322938.1

15. Porphobilinogen synthase, EC 4.2.1.24
   2 5-Amino-4-oxopentanoate => H+ + 2 H2O + Porphobilinogen  (cytosol)
   Genes: WP_064320433.1

16. Hydroxymethylbilane synthase, EC 4.3.1.8
   H2O + 4 Porphobilinogen => Hydroxymethylbilane + 4 Ammonium  (cytosol)
   Genes: WP_064322156.1

17. Uroporphyrinogen-III synthase, EC 4.2.1.75
   Hydroxymethylbilane => H2O + Uroporphyrinogen III  (cytosol)
   Genes: WP_064322420.1

18. Uroporphyrinogen methyltransferase, EC 2.1.1.107
   2 S-Adenosyl-L-methionine + Uroporphyrinogen III => 2 S-Adenosyl-L-homocysteine + Dihydrosirohydrochlorin + H+  (cytosol)
   Genes: WP_064320079.1 or WP_064320081.1 or WP_064322420.1

19. Sirohydrochlorin dehydrogenase (NAD), EC 1.3.1.76
   Dihydrosirohydrochlorin + NAD+ => H+ + NADH + Sirohydrochlorin  (cytosol)
   Genes: WP_064320079.1 or WP_064320081.1

20. Sirohydrochlorin ferrochelatase, EC 4.99.1.4
   Fe2+ + Sirohydrochlorin => 3 H+ + Siroheme  (cytosol)
   Genes: WP_064320079.1 or WP_064320081.1

21. SHCHD3
   Dihydrosirohydrochlorin + NAD+ => H+ + NADH + Sirohydrochlorin 2  (cytosol)
   Genes: WP_064320079.1

22. Uroporphyrinogen decarboxylase (uroporphyrinogen III), EC 4.1.1.37
   4 H+ + Uroporphyrinogen III => 4 CO2 + Coproporphyrinogen III  (cytosol)
   Genes: WP_064322229.1

23. Coproporphyrinogen oxidase (O2 required), EC 1.3.3.3
   Coproporphyrinogen III + 2 H+ + O2 => 2 CO2 + 2 H2O + Protoporphyrinogen IX  (cytosol)
   Genes: WP_064320882.1

24. Protoporphyrinogen oxidase (aerobic), EC 1.3.3.4
   1.5 O2 + Protoporphyrinogen IX => 3 H2O + Protoporphyrin  (cytosol)
   Genes: WP_064321530.1 or WP_064322228.1

25. Ferrochelatase, EC 4.99.1.1
   Fe2+ + Protoporphyrin => 2 H+ + Protoheme  (cytosol)
   Genes: WP_064322864.1

26. Heme O synthase, EC 2.5.1.-
   Farnesyl diphosphate + H2O + Protoheme => Heme O + Diphosphate  (cytosol)
   Genes: WP_064320284.1

27. Oxygen Independent coproporphyrinogen-III oxidase, EC 1.3.99.22
   2 S-Adenosyl-L-methionine + Coproporphyrinogen III => 2 CO2 + 2 5'-Deoxyadenosine + 2 L-Methionine + Protoporphyrinogen IX  (cytosol)
   Genes: WP_064320078.1 or WP_064320379.1

28. 5'-deoxyadenosine nuclosidase
   5'-Deoxyadenosine + H2O => 5'-deoxyribose + Adenine  (cytosol)

29. O-Phospho-4-hydroxy-L-threonine:2-oxoglutarate aminotransferase, EC 2.6.1.52
   L-Glutamate + 2-Oxo-3-hydroxy-4-phosphobutanoate <=> 2-Oxoglutarate + O-Phospho-4-hydroxy-L-threonine  (cytosol)

30. 4-Hydroxy-L-threonine synthase, EC 4.2.3.1
   H2O + O-Phospho-4-hydroxy-L-threonine => 4-Hydroxy-L-threonine + Phosphate  (cytosol)
   Genes: WP_064320291.1

31. 4-Hydroxy-L-threonine kinase, EC 2.7.1
   4-Hydroxy-L-threonine + ATP => ADP + H+ + O-Phospho-4-hydroxy-L-threonine  (cytosol)

32. Pyridoxine 5'-phosphate synthase
   1-deoxy-D-xylulose 5-phosphate + NAD+ + O-Phospho-4-hydroxy-L-threonine => CO2 + H+ + 2 H2O + NADH + Pyridoxine 5'-phosphate + Phosphate  (cytosol)
   Genes: WP_064320399.1 and WP_064322424.1

33. Pyridoxine 5'-phosphate oxidase, EC 1.4.3.5
   O2 + Pyridoxine 5'-phosphate => Hydrogen peroxide + Pyridoxal 5'-phosphate  (cytosol)
   Genes: pdxH

34. D-alanine transaminase
   D-Alanine + Pyridoxal 5'-phosphate => Pyridoxamine 5'-phosphate + Pyruvate  (cytosol)
   Genes: glyA

35. Hypothetical enyme, EC 3.1.3.74
   H2O + Pyridoxamine 5'-phosphate => Phosphate + Pyridoxamine  (cytosol)

36. Pyridoxamine kinase, EC 2.7.1.35
   ATP + Pyridoxamine => ADP + H+ + Pyridoxamine 5'-phosphate  (cytosol)
   Genes: WP_007876897.1

37. Pyridoxamine 5'-phosphate oxidase, EC 1.4.3.5
   H2O + O2 + Pyridoxamine 5'-phosphate => Hydrogen peroxide + Ammonium + Pyridoxal 5'-phosphate  (cytosol)
   Genes: pdxH

38. Alanine transaminase
   L-Alanine + Pyridoxal 5'-phosphate => Pyridoxamine 5'-phosphate + Pyruvate  (cytosol)
   Genes: glyA

39. Pyridoxal 5-phosphate phosphatase, EC 3.1.3.74
   H2O + Pyridoxal 5'-phosphate => Phosphate + Pyridoxal  (cytosol)
   Genes: WP_007876897.1

40. Pyridoxal kinase, EC 2.7.1.35
   ATP + Pyridoxal => ADP + H+ + Pyridoxal 5'-phosphate  (cytosol)
   Genes: WP_007876897.1

41. Pyridoxine 5-phosphate phosphatase, EC 3.1.3.74
   H2O + Pyridoxine 5'-phosphate => Phosphate + Pyridoxine  (cytosol)
   Genes: WP_007876897.1

42. Pyridoxine kinase, EC 2.7.1.35
   ATP + Pyridoxine => ADP + H+ + Pyridoxine 5'-phosphate  (cytosol)
   Genes: WP_007876897.1

43. S-adenosylmethione:2-demthylmenaquinole methyltransferase (menaquinone 8), EC 2.1.1.163
   2-Demethylmenaquinol 8 + S-Adenosyl-L-methionine => S-Adenosyl-L-homocysteine + H+ + Menaquinol 8  (cytosol)
   Genes: ubiE

44. L-aspartate oxidase
   L-Aspartate + Ubiquinone-8 => H+ + Iminoaspartate + Ubiquinol-8  (cytosol)
   Genes: WP_064321251.1

45. Quinolinate synthase, EC 2.5.1.72
   Dihydroxyacetone phosphate + Iminoaspartate => 2 H2O + Phosphate + Quinolinate  (cytosol)
   Genes: WP_064321252.1

46. Nicotinate-nucleotide diphosphorylase (carboxylating), EC 2.4.2.19
   2 H+ + 5-Phospho-alpha-D-ribose 1-diphosphate + Quinolinate => CO2 + Nicotinate D-ribonucleotide + Diphosphate  (cytosol)
   Genes: WP_064322483.1

47. L-aspartate oxidase, EC 1.5.99
   L-Aspartate + Fumarate => H+ + Iminoaspartate + Succinate  (cytosol)
   Genes: WP_064321251.1

48. L-aspartate oxidase, EC 1.4.3.16
   L-Aspartate + O2 => H+ + Hydrogen peroxide + Iminoaspartate  (cytosol)
   Genes: WP_064321251.1

49. Biotin synthase (ala-L producing)
   L-Cysteine + Dethiobiotin => L-Alanine + Biotin + 2 H+  (cytosol)
   Genes: WP_064323227.1

50. Biotin synthase, EC 2.8.1.6
   Dethiobiotin + 2 Sulfur <=> Biotin + Hydrogen sulfide  (cytosol)

51. Biotin synthase, EC 2.8.1.6
   S-Adenosyl-L-methionine + Dethiobiotin + Sulfur => Biotin + 5'-Deoxyadenosine + H+ + L-Methionine  (cytosol)
   Genes: WP_064323227.1

52. Cyclic pyranopterin monophosphate synthase, EC 4.1.99.18
   GTP + H2O => Cyclic pyranopterin monophosphate + Diphosphate  (cytosol)
   Genes: WP_064320545.1 and WP_064320676.1

53. Molybdopterin synthase
   Cyclic pyranopterin monophosphate + Cu2+ + 2 MoaD Protein with thiocarboxylate => 5 H+ + 2 MoaD Protein with carboxylate + Molybdopterin  (cytosol)
   Genes: WP_064320407.1 and WP_064320408.1

54. Molybdopterin synthase sulfurylase
   ATP + H+ + MoaD Protein with carboxylate => MoaD Protein with bound AMP + Diphosphate  (cytosol)
   Genes: WP_064322922.1

55. MoaD sulfuration (nadh, assumed)
   IscS with bound sulfur + MoaD Protein with bound AMP + NADH => AMP + IscS sulfur acceptor protein + MoaD Protein with thiocarboxylate + NAD+  (cytosol)

56. ISC Cysteine desulfuration
   L-Cysteine + IscS sulfur acceptor protein => L-Alanine + IscS with bound sulfur  (cytosol)
   Genes: WP_064320532.1

57. ISC [2Fe-2S] regeneration
   [2Fe-1S] desulfurated iron-sulfur cluster + IscS with bound sulfur + IscU scaffold protein => 4 H+ + IscS sulfur acceptor protein + IscU with bound [2Fe-2S] cluster  (cytosol)
   Genes: WP_064320532.1 and WP_064320639.1

58. ISC [2Fe-2S] Synthesis II
   FADH2 + 2 Fe2+ + 2 IscS with bound sulfur + IscU with bound [2Fe-2S] cluster => FAD + 6 H+ + 2 IscS sulfur acceptor protein + IscU with two bound [2Fe-2S] clusters  (cytosol)
   Genes: WP_064320532.1 and WP_064320639.1

59. ISC [4Fe-4S] Reduction
   FADH2 + 2 H+ + IscU with two bound [2Fe-2S] clusters => FAD + IscU with bound [4Fe-4S] cluster  (cytosol)
   Genes: WP_064320532.1 and WP_064320639.1

60. ISC [4Fe-4S] Transfer
   4 H+ + IscU with bound [4Fe-4S] cluster => [4Fe-4S] iron-sulfur cluster + IscU scaffold protein  (cytosol)
   Genes: WP_064320532.1 and WP_064320639.1

61. Lipoate synthase
   [4Fe-4S] iron-sulfur cluster + 2 S-Adenosyl-L-methionine + H+ + NAD+ + Octanoate (protein bound) => [2Fe-2S] iron-sulfur cluster + 2 5'-Deoxyadenosine + 2 Fe2+ + Lipoate (protein bound) + 2 L-Methionine + NADH  (cytosol)
   Genes: WP_007875136.1

62. Biotin synthase
   [2Fe-2S] iron-sulfur cluster + S-Adenosyl-L-methionine + Dethiobiotin => [2Fe-1S] desulfurated iron-sulfur cluster + Biotin + 5'-Deoxyadenosine + H+ + L-Methionine  (cytosol)
   Genes: WP_064323227.1

63. SUF [2Fe-2S] regeneration
   [2Fe-1S] desulfurated iron-sulfur cluster + ATP + H2O + SufBCD scaffold complex + SufSE with bound sulfur => ADP + 5 H+ + Phosphate + SufBCD with bound [2Fe-2S] cluster + SufSE sulfur acceptor complex  (cytosol)
   Genes: L7D45_RS07435 and sufB and sufC and WP_064320533.1 and WP_064320534.1

64. SUF [2Fe-2S] Synthesis II
   ATP + FADH2 + 2 Fe2+ + H2O + SufBCD with bound [2Fe-2S] cluster + 2 SufSE with bound sulfur => ADP + FAD + 7 H+ + Phosphate + SufBCD with two bound [2Fe-2S] clusters + 2 SufSE sulfur acceptor complex  (cytosol)

65. SUF [4Fe-4S] Reduction
   FADH2 + 2 H+ + SufBCD with two bound [2Fe-2S] clusters => FAD + SufBCD with bound [4Fe-4S] cluster  (cytosol)
   Genes: sufB and sufC and WP_064320533.1

66. SUF [4Fe-4S] Transfer
   4 H+ + SufBCD with bound [4Fe-4S] cluster => [4Fe-4S] iron-sulfur cluster + SufBCD scaffold complex  (cytosol)
   Genes: sufB and sufC and sufA and WP_064320533.1

67. SUF Cysteine desulfuration
   L-Cysteine + SufSE sulfur acceptor complex => L-Alanine + SufSE with bound sulfur  (cytosol)
   Genes: L7D45_RS07435 and WP_064320534.1

68. SUF [2Fe-2S] Transfer
   4 H+ + SufBCD with bound [2Fe-2S] cluster => [2Fe-2S] iron-sulfur cluster + SufBCD scaffold complex  (cytosol)
   Genes: sufB and sufC and sufA and WP_064320533.1

69. ISC [2Fe-2S] Transfer
   4 H+ + IscU with bound [2Fe-2S] cluster => [2Fe-2S] iron-sulfur cluster + IscU scaffold protein  (cytosol)
   Genes: WP_064320532.1 and WP_064320639.1

70. Molybdopterin adenylyltransferase, EC 2.7.7.75
   ATP + H+ + Molybdopterin => Adenylated molybdopterin + Diphosphate  (cytosol)
   Genes: WP_064321736.1

71. Bis-molybdenum cofactor synthase
   Molybdenum cofactor + Adenylated molybdopterin => AMP + Bis-molybdenum cofactor + Cu2+  (cytosol)
   Genes: WP_064320677.1

72. Bis-molybdopterin guanine dinucleotide synthase (single GDP)
   Bis-molybdenum cofactor + GTP + H+ => Bis-molybdopterin mono-guanine dinucleotide + Diphosphate  (cytosol)
   Genes: WP_084479796.1 or (WP_064320544.1 and WP_084479796.1)

73. Bis-molybdopterin guanine dinucleotide synthase
   Bis-molybdopterin mono-guanine dinucleotide + GTP + H+ => Bis-molybdopterin guanine dinucleotide + Diphosphate  (cytosol)
   Genes: WP_084479796.1 or (WP_064320544.1 and WP_084479796.1)

74. Molybdenum cofactor synthase
   2 H+ + Molybdate + Adenylated molybdopterin => AMP + Cu2+ + H2O + Molybdenum cofactor  (cytosol)
   Genes: WP_064320677.1

75. 3,4-Dihydroxy-2-butanone-4-phosphate synthase, EC 4.1.99.12
   D-Ribulose 5-phosphate => 3,4-dihydroxy-2-butanone 4-phosphate + Formate + H+  (cytosol)
   Genes: WP_007873757.1

76. Riboflavin synthase, EC 2.5.1.78
   4-(1-D-Ribitylamino)-5-aminouracil + 3,4-dihydroxy-2-butanone 4-phosphate => 6,7-Dimethyl-8-(1-D-ribityl)lumazine + 2 H2O + Phosphate  (cytosol)
   Genes: L7D45_RS06590

77. Riboflavin synthase, EC 2.5.1.9
   2 6,7-Dimethyl-8-(1-D-ribityl)lumazine => 4-(1-D-Ribitylamino)-5-aminouracil + Riboflavin  (cytosol)
   Genes: L7D45_RS06590 or WP_064320438.1 or WP_064321806.1

78. Riboflavin kinase, EC 2.7.1.26
   ATP + Riboflavin => ADP + FMN + H+  (cytosol)
   Genes: WP_039860499.1 or WP_084479868.1

79. FMN adenylyltransferase, EC 2.7.7.2
   ATP + FMN + H+ => FAD + Diphosphate  (cytosol)
   Genes: WP_039860499.1

80. FMN reductase, EC 1.5.1.42
   FMN + H+ + NADH => Reduced FMN + NAD+  (cytosol)
   Genes: WP_064320912.1 or L7D45_RS00530

81. FMN reductase, EC 1.5.1.39
   FMN + H+ + NADPH => Reduced FMN + NADP+  (cytosol)
   Genes: L7D45_RS00530

82. 1,4-dihydroxy-2-napthoyl-CoA synthase
   H+ + O-Succinylbenzoyl-CoA => 1,4-dihydroxy-2-napthoyl-CoA + H2O  (cytosol)

83. 1,4-dihydroxy-2-napthoyl-CoA thioesterase
   1,4-dihydroxy-2-napthoyl-CoA + H2O => CoA + 1,4-Dihydroxy-2-naphthoate + H+  (cytosol)
   Genes: L7D45_RS01310

84. 1,4-dihydroxy-2-naphthoate octaprenyltransferase
   1,4-Dihydroxy-2-naphthoate + All-trans-Octaprenyl diphosphate => 2-Demethylmenaquinone 8 + CO2 + H+ + Diphosphate  (cytosol)

85. S-adenosylmethione:2-demethylmenaquinone methyltransferase
   2-Demethylmenaquinone 8 + S-Adenosyl-L-methionine => S-Adenosyl-L-homocysteine + H+ + Menaquinone 8  (cytosol)
   Genes: ubiE or WP_064321718.1 or WP_064322955.1

86. L-aspartate oxidase
   L-Aspartate + Menaquinone 8 => H+ + Iminoaspartate + Menaquinol 8  (cytosol)
   Genes: WP_064321251.1

87. 1-Deoxy-D-xylulose kinase, EC 2.7.1
   ATP + 1-deoxy-D-xylulose => ADP + 1-deoxy-D-xylulose 5-phosphate + H+  (cytosol)
   Genes: WP_064321210.1

88. 1-deoxy-D-xylulose reductoisomerase, EC 1.1.1.267
   1-deoxy-D-xylulose 5-phosphate + H+ + NADPH => 2-C-methyl-D-erythritol 4-phosphate + NADP+  (cytosol)

89. 2-C-methyl-D-erythritol 4-phosphate cytidylyltransferase, EC 2.7.7.60
   2-C-methyl-D-erythritol 4-phosphate + CTP + H+ => 4-(cytidine 5'-diphospho)-2-C-methyl-D-erythritol + Diphosphate  (cytosol)
   Genes: WP_084479891.1

90. 4-(cytidine 5'-diphospho)-2-C-methyl-D-erythritol kinase, EC 2.7.1.148
   4-(cytidine 5'-diphospho)-2-C-methyl-D-erythritol + ATP => 2-phospho-4-(cytidine 5'-diphospho)-2-C-methyl-D-erythritol + ADP + H+  (cytosol)
   Genes: WP_064320233.1

91. 2-C-methyl-D-erythritol 2,4-cyclodiphosphate synthase, EC 4.6.1.12
   2-phospho-4-(cytidine 5'-diphospho)-2-C-methyl-D-erythritol => 2-C-methyl-D-erythritol 2,4-cyclodiphosphate + CMP  (cytosol)
   Genes: WP_084479891.1

92. 2C-methyl-D-erythritol 2,4 cyclodiphosphate dehydratase
   2-C-methyl-D-erythritol 2,4-cyclodiphosphate + NADH => 1-hydroxy-2-methyl-2-(E)-butenyl 4-diphosphate + H2O + NAD+  (cytosol)
   Genes: ispG

93. 1-hydroxy-2-methyl-2-(E)-butenyl 4-diphosphate reductase (dmpp), EC 1.17.1.2
   H+ + 1-hydroxy-2-methyl-2-(E)-butenyl 4-diphosphate + NADH => Dimethylallyl diphosphate + H2O + NAD+  (cytosol)
   Genes: rpsA or WP_007874027.1

94. Dimethylallyltranstransferase, EC 2.5.1.1
   Dimethylallyl diphosphate + Isopentenyl diphosphate => Geranyl diphosphate + Diphosphate  (cytosol)
   Genes: L7D45_RS08150 or WP_064321079.1

95. Geranyltranstransferase, EC 2.5.1.10
   Geranyl diphosphate + Isopentenyl diphosphate => Farnesyl diphosphate + Diphosphate  (cytosol)
   Genes: L7D45_RS08150 or WP_064321079.1

96. Octaprenyl pyrophosphate synthase, EC 2.5.1.90
   Farnesyl diphosphate + 5 Isopentenyl diphosphate => All-trans-Octaprenyl diphosphate + 5 Diphosphate  (cytosol)
   Genes: L7D45_RS08150

97. Hydroxybenzoate octaprenyltransferase, EC 2.5.1.39
   4-Hydroxybenzoate + All-trans-Octaprenyl diphosphate => 3-Octaprenyl-4-hydroxybenzoate + Diphosphate  (cytosol)
   Genes: WP_064320247.1

98. Octaprenyl-hydroxybenzoate decarboxylase, EC 4.1.1.98
   3-Octaprenyl-4-hydroxybenzoate + H+ => 2-Octaprenylphenol + CO2  (cytosol)
   Genes: WP_064321279.1 or WP_064321280.1 or (WP_064321279.1 and WP_064321280.1)

99. 2-Octaprenylphenol hydroxylase
   2-Octaprenylphenol + 0.5 O2 => 2-Octaprenyl-6-hydroxyphenol  (cytosol)
   Genes: WP_064321007.1

100. Undecaprenyl diphosphate synthase, EC 2.5.1, 2.5.1.31, 2.5.1.
   Farnesyl diphosphate + 8 Isopentenyl diphosphate => 8 Diphosphate + Undecaprenyl diphosphate  (cytosol)
   Genes: L7D45_RS04705

101. 1-hydroxy-2-methyl-2-(E)-butenyl 4-diphosphate reductase (ipdp), EC 1.17.1.2
   H+ + 1-hydroxy-2-methyl-2-(E)-butenyl 4-diphosphate + NADH => H2O + Isopentenyl diphosphate + NAD+  (cytosol)
   Genes: rpsA or WP_007874027.1

102. Erythrose 4-phosphate dehydrogenase, EC 1.2.1.72
   D-Erythrose 4-phosphate + H2O + NAD+ <=> 4-Phospho-D-erythronate + 2 H+ + NADH  (cytosol)
   Genes: gap

103. Erythronate 4-phosphate (4per) dehydrogenase, EC 1.1.1.290
   4-Phospho-D-erythronate + NAD+ <=> H+ + NADH + 2-Oxo-3-hydroxy-4-phosphobutanoate  (cytosol)

104. FAD reductase, EC 1.5.1.45
   FAD + H+ + NADH => FADH2 + NAD+  (cytosol)
   Genes: WP_079212577.1

105. GDP diphosphokinase, EC 2.7.6.5
   ATP + GDP => AMP + H+ + Guanosine 3',5'-bis(diphosphate)  (cytosol)
   Genes: WP_064320376.1

106. Guanosine-3',5'-bis(diphosphate) 3'-diphosphatase, EC 3.1.7.2
   H2O + Guanosine 3',5'-bis(diphosphate) => GDP + Diphosphate  (cytosol)

107. Glutathione hydralase (periplasmic), EC 3.4.19, 3.4.19.13
   Reduced glutathione + H2O => Cys-Gly + L-Glutamate  (periplasm)
   Genes: WP_007881512.1 or WP_064322096.1

108. GTP cyclohydrolase I, EC 3.5.4.16
   GTP + H2O => 2-Amino-4-hydroxy-6-(erythro-1,2,3-trihydroxypropyl)dihydropteridine triphosphate + Formate + H+  (cytosol)
   Genes: WP_064320640.1 or WP_064320697.1

109. Dihydroneopterin triphosphate pyrophosphatase, EC 3.6.1.67
   2-Amino-4-hydroxy-6-(erythro-1,2,3-trihydroxypropyl)dihydropteridine triphosphate + H2O => Dihydroneopterin monophosphate + H+ + Diphosphate  (cytosol)
   Genes: L7D45_RS08890 or L7D45_RS05720 or WP_064320057.1 or WP_064320200.1 or L7D45_RS00660 or mutT

110. Dihydroneopterin monophosphate dephosphorylase, EC 3.6.1.-
   Dihydroneopterin monophosphate + H2O => Dihydroneopterin + Phosphate  (cytosol)
   Genes: L7D45_RS05720 or WP_064320200.1 or L7D45_RS00660

111. Dihydroneopterin aldolase reversible, EC 4.1.2.25
   Dihydroneopterin <=> 6-hydroxymethyl dihydropterin + Glycolaldehyde  (cytosol)
   Genes: folB or fsa

112. 6-hydroxymethyl-dihydropterin pyrophosphokinase, EC 2.7.6.3
   6-hydroxymethyl dihydropterin + ATP => 6-hydroxymethyl-dihydropterin pyrophosphate + AMP + H+  (cytosol)
   Genes: WP_064320618.1

113. GTP cyclohydrolase II (25drapp), EC 3.5.4.25
   GTP + 3 H2O => 2,5-Diamino-6-(ribosylamino)-4-(3H)-pyrimidinone 5'-phosphate + Formate + 2 H+ + Diphosphate  (cytosol)
   Genes: WP_007873757.1

114. Diaminohydroxyphosphoribosylaminopryrimidine deaminase (25drapp), EC 3.5.4.26
   2,5-Diamino-6-(ribosylamino)-4-(3H)-pyrimidinone 5'-phosphate + H+ + H2O => 5-Amino-6-(5'-phosphoribosylamino)uracil + Ammonium  (cytosol)
   Genes: WP_064320437.1

115. 5-amino-6-(5-phosphoribosylamino)uracil reductase, EC 1.1.1.193
   5-Amino-6-(5'-phosphoribosylamino)uracil + H+ + NADPH => 5-Amino-6-(5'-phosphoribitylamino)uracil + NADP+  (cytosol)
   Genes: WP_064320437.1

116. Pyrimidine phosphatase, EC 3.1.3.-
   5-Amino-6-(5'-phosphoribitylamino)uracil + H2O => 4-(1-D-Ribitylamino)-5-aminouracil + Phosphate  (cytosol)

117. GTP diphosphokinase, EC 2.7.6.5
   ATP + GTP => AMP + Guanosine 3'-diphosphate 5'-triphosphate + H+  (cytosol)
   Genes: WP_064320376.1

118. Guanosine 3'-diphosphate 5'-triphosphate 3'-diphosphatase, EC 3.1.7.2
   Guanosine 3'-diphosphate 5'-triphosphate + H2O => GTP + Diphosphate  (cytosol)

119. Hydroxyethylthiazole kinase, EC 2.7.1.50
   4-Methyl-5-(2-hydroxyethyl)-thiazole + ATP => 4-Methyl-5-(2-phosphoethyl)-thiazole + ADP + H+  (cytosol)

120. Thiamine-phosphate diphosphorylase, EC 2.5.1.3
   2-Methyl-4-amino-5-hydroxymethylpyrimidine diphosphate + 4-Methyl-5-(2-phosphoethyl)-thiazole + H+ => Diphosphate + Thiamin monophosphate  (cytosol)
   Genes: WP_064320098.1 or L7D45_RS01280

121. Thiamine-phosphate kinase, EC 2.7.4.16
   ATP + Thiamin monophosphate => ADP + Thiamine diphosphate  (cytosol)

122. Hydroxymethylpyrimidine kinase (ATP), EC 2.7.1.49
   4-Amino-5-hydroxymethyl-2-methylpyrimidine + ATP => 4-Amino-2-methyl-5-phosphomethylpyrimidine + ADP + H+  (cytosol)
   Genes: WP_007876897.1 or WP_064322361.1

123. Phosphomethylpyrimidine kinase, EC 2.7.4.7
   4-Amino-2-methyl-5-phosphomethylpyrimidine + ATP => 2-Methyl-4-amino-5-hydroxymethylpyrimidine diphosphate + ADP  (cytosol)
   Genes: WP_064322361.1

124. Lipoyl(octanoyl) transferase
   H+ + Octanoyl-ACP (n-C8:0ACP) => Acyl carrier protein + Octanoate (protein bound)  (cytosol)
   Genes: WP_064321604.1

125. 3-methyl-2-oxobutanoate hydroxymethyltransferase, EC 2.1.2.11
   3-Methyl-2-oxobutanoate + H2O + 5,10-Methylenetetrahydrofolate => 2-Dehydropantoate + 5,6,7,8-Tetrahydrofolate  (cytosol)
   Genes: WP_064320179.1

126. 2-dehydropantoate 2-reductase, EC 1.1.1.169
   2-Dehydropantoate + H+ + NADPH => NADP+ + (R)-Pantoate  (cytosol)
   Genes: ilvC

127. Pantothenate synthase, EC 6.3.2.1
   Beta-Alanine + ATP + (R)-Pantoate => AMP + H+ + (R)-Pantothenate + Diphosphate  (cytosol)
   Genes: WP_064320178.1

128. Pantothenate kinase, EC 2.7.1.33
   ATP + (R)-Pantothenate => D-4'-Phosphopantothenate + ADP + H+  (cytosol)
   Genes: coaA

129. Phosphopantothenate-cysteine ligase, EC 6.3.2.5
   D-4'-Phosphopantothenate + CTP + L-Cysteine => N-((R)-4-Phosphopantothenoyl)-L-cysteine + CMP + H+ + Diphosphate  (cytosol)
   Genes: WP_064322453.1

130. Phosphopantothenoylcysteine decarboxylase, EC 4.1.1.36
   N-((R)-4-Phosphopantothenoyl)-L-cysteine + H+ => CO2 + Pantetheine 4'-phosphate  (cytosol)
   Genes: WP_064322453.1

131. Pantetheine-phosphate adenylyltransferase, EC 2.7.7.3
   ATP + H+ + Pantetheine 4'-phosphate => Dephospho-CoA + Diphosphate  (cytosol)
   Genes: WP_007875067.1

132. Dephospho-CoA kinase, EC 2.7.1.24
   ATP + Dephospho-CoA => ADP + CoA + H+  (cytosol)
   Genes: WP_064322232.1

133. NAD diphosphatase, EC 3.6.1.9
   H2O + NAD+ => AMP + 2 H+ + NMN  (cytosol)
   Genes: WP_064322326.1 or WP_064322427.1

134. Nicotinamide-nucleotide adenylyltransferase, EC 2.7.7.18
   ATP + H+ + NMN => NAD+ + Diphosphate  (cytosol)
   Genes: WP_007876935.1 or WP_064320391.1

135. NAD kinase, EC 2.7.1.23
   ATP + NAD+ => ADP + H+ + NADP+  (cytosol)
   Genes: L7D45_RS05725

136. NAD nucleosidase, EC 3.5.1.-
   H2O + NAD+ => ADPribose + H+ + Nicotinamide  (cytosol)

137. Nicotinamidase, EC 3.5.1.19
   H2O + Nicotinamide => Nicotinate + Ammonium  (cytosol)
   Genes: WP_064320844.1 or WP_084479999.1

138. Nicotinic acid mononucleotide pyrophosphorylase, EC 6.3.4.21
   ATP + H2O + Nicotinate + 5-Phospho-alpha-D-ribose 1-diphosphate => ADP + Nicotinate D-ribonucleotide + Phosphate + Diphosphate  (cytosol)
   Genes: pncB

139. NAD synthase (nh3), EC 6.3.1.5
   ATP + Deamino-NAD+ + Ammonium => AMP + H+ + NAD+ + Diphosphate  (cytosol)
   Genes: L7D45_RS05425

140. Nmn hydrolysis, EC 3.1.3.5
   H2O + NMN => Phosphate + N Ribosylnicotinamide C11H15N2O5  (extracellular space)
   Genes: queD

Genes: WP_064320291.1, mltG, WP_064321400.1, glyA, ubiE, WP_064321718.1, WP_064322955.1, WP_064320437.1, WP_064321251.1, WP_064320677.1, WP_084479796.1, WP_064320544.1, WP_064323227.1, WP_064320233.1, WP_064320545.1, WP_064320676.1, WP_064320882.1, WP_064320078.1, WP_064320379.1, WP_007873757.1, WP_007875712.1, WP_064320617.1, L7D45_RS01310, folB, fsa, L7D45_RS08150, WP_064321079.1, rpsA, WP_007874027.1, L7D45_RS05720, WP_064320200.1, L7D45_RS00660, L7D45_RS08890, WP_064320057.1, mutT, WP_064322232.1, ilvC, WP_064321210.1, gap, WP_079212577.1, WP_064320060.1, WP_064322864.1, WP_039860499.1, WP_064320912.1, L7D45_RS00530, WP_007878225.1, L7D45_RS20965, WP_064322938.1, WP_064320376.1, WP_064322096.1, WP_064320605.1, WP_064320679.1, WP_064320601.1, WP_007881512.1, WP_064322284.1, WP_064320640.1, WP_064320697.1, WP_064320247.1, WP_064320284.1, WP_064322156.1, WP_007876897.1, WP_064322361.1, WP_064320618.1, WP_064320532.1, WP_064320639.1, WP_064321604.1, WP_007875136.1, ispG, WP_084479891.1, WP_064320179.1, WP_064321736.1, WP_064320407.1, WP_064320408.1, WP_064322922.1, WP_064322326.1, WP_064322427.1, L7D45_RS05725, L7D45_RS05425, pncB, WP_007876935.1, WP_064320391.1, queD, WP_064320844.1, WP_084479999.1, WP_064322483.1, WP_064321279.1, WP_064321280.1, WP_064321007.1, WP_064320178.1, pdxH, WP_064320399.1, WP_064322424.1, coaA, WP_064320433.1, WP_064322453.1, WP_064321530.1, WP_064322228.1, WP_007875067.1, WP_064321252.1, WP_084479868.1, L7D45_RS06590, WP_064320438.1, WP_064321806.1, L7D45_RS07435, sufB, sufC, WP_064320533.1, WP_064320534.1, sufA, WP_064320058.1, WP_064320079.1, WP_064320081.1, WP_064320098.1, L7D45_RS01280, L7D45_RS04705, WP_064322420.1, WP_064322229.1

Subsystem: Cofactor and Prosthetic Group Biosynthesis